Selenocompound metabolism - Spathaspora passalidarum
KEGG pathway spaa00450
Organism: Spathaspora passalidarum (Eukaryotes > Fungi > Ascomycetes > Pichiomycetes)
Genes are placed on KEGG's reference pathway by orthology. The organism may not use every step.
Class: Metabolism > Metabolism of other amino acids

## Reactions
Selenate => Adenylyl selenate. ATP + Selenate <=> Diphosphate + Adenylyl selenate (R04929, EC 2.7.7.4). Catalysed by sulfate adenylyltransferase: SPAPADRAFT_61655.
Se-Methyl-L-selenocysteine => Methaneselenol. Se-Methyl-L-selenocysteine + H2O <=> Pyruvate + Ammonia + Methaneselenol (R09366, EC 4.4.1.1). Catalysed by cystathionine gamma-lyase: CYS3 (SPAPADRAFT_59236).
L-Selenocysteine => L-Selenocystathionine. O-Phosphorylhomoserine + L-Selenocysteine <=> L-Selenocystathionine + Orthophosphate (R04944, EC 2.5.1.48). Catalysed by cystathionine gamma-synthase: SPAPADRAFT_57835.
L-Selenocystathionine => Selenohomocysteine. L-Selenocystathionine + H2O <=> Selenohomocysteine + Ammonia + Pyruvate (R04941, EC 4.4.1.13). Catalysed by cysteine-S-conjugate beta-lyase: SPAPADRAFT_60930.
Selenohomocysteine => L-Selenomethionine. Selenohomocysteine + 5-Methyltetrahydropteroyltri-L-glutamate <=> L-Selenomethionine + Tetrahydropteroyltri-L-glutamate (R09365, EC 2.1.1.14). Catalysed by 5-methyltetrahydropteroyltriglutamate--homocysteine methyltransferase: MET6 (SPAPADRAFT_59887).
L-Selenomethionine => Methaneselenol. L-Selenomethionine + H2O <=> Methaneselenol + Ammonia + 2-Oxobutanoate (R04770, EC 4.4.1.1). Catalysed by cystathionine gamma-lyase: CYS3.
L-Selenomethionine => Selenomethionyl-tRNA(Met). ATP + L-Selenomethionine + tRNA(Met) <=> AMP + Diphosphate + Selenomethionyl-tRNA(Met) (R04773, EC 6.1.1.10). Catalysed by methionyl-tRNA synthetase: SPAPADRAFT_156764, SPAPADRAFT_142477.
L-Selenocysteine => L-Selenocystathionine. O-Succinyl-L-homoserine + L-Selenocysteine <=> L-Selenocystathionine + Succinate (R04946, EC 2.5.1.48). Catalysed by cystathionine gamma-synthase: SPAPADRAFT_57835.
Selenite => Hydrogen selenide. Hydrogen selenide + 3 NADP+ + 3 H2O <=> Selenite + 3 NADPH + 5 H+ (R03596, EC 1.8.1.9). Catalysed by thioredoxin reductase (NADPH): SPAPADRAFT_61316.
Methylselenic acid => Methaneselenol. 2 NADPH + 2 H+ + Methylselenic acid <=> 2 NADP+ + 2 H2O + Methaneselenol (R09372, EC 1.8.1.9). Catalysed by thioredoxin reductase (NADPH): SPAPADRAFT_61316.
